Pyruvate metabolism in Enterovibrio calviensis DSM 14347
Subsystem of EMBL GEMs Enterovibrio calviensis DSM 14347, a genome-scale metabolic model of Enterovibrio calviensis DSM 14347. It holds 10 reactions and 13 genes.
The model file names no subsystems; reactions are grouped by the subsystem or pathway that their identifiers have in BiGG, VMH, KEGG or MetaCyc, so a group may be only a fragment of its pathway.

1. Acetate kinase, EC 2.7.2.15
   Acetate + ATP <=> Acetyl phosphate + ADP  (cytosol)
   Genes: WP_028022052.1 or WP_028024541.1 or WP_035025103.1

2. Phosphotransacetylase, EC 2.3.1.8
   Acetyl-CoA + Phosphate <=> Acetyl phosphate + Coenzyme A  (cytosol)
   Genes: WP_035025261.1

3. Acetyl-CoA synthetase, EC 6.2.1.1
   Acetate + ATP + Coenzyme A => Acetyl-CoA + AMP + Diphosphate  (cytosol)
   Genes: WP_028024494.1 or WP_028024509.1

4. Acetaldehyde dehydrogenase (acetylating), EC 1.2.1.10
   Acetaldehyde + Coenzyme A + Nicotinamide adenine dinucleotide <=> Acetyl-CoA + H+ + Nicotinamide adenine dinucleotide - reduced  (cytosol)
   Genes: WP_028025072.1

5. Acetaldehyde dehydrogenase
   Acetyl-CoA + 2 H+ + 2 Nicotinamide adenine dinucleotide - reduced => Coenzyme A + Ethanol + 2 Nicotinamide adenine dinucleotide  (cytosol)
   Genes: WP_028025072.1

6. Alcohol dehydrogenase (ethanol), EC 1.1.1.71
   Ethanol + Nicotinamide adenine dinucleotide <=> Acetaldehyde + H+ + Nicotinamide adenine dinucleotide - reduced  (cytosol)
   Genes: WP_028023702.1 or WP_028024019.1 or WP_028025072.1

7. Alcohol dehydrogenase  reverse rxn  acetaldehyde   ethanol, EC 1.1.1.71
   Acetaldehyde + H+ + Nicotinamide adenine dinucleotide - reduced => Ethanol + Nicotinamide adenine dinucleotide  (cytosol)
   Genes: WP_028024019.1

8. Lactate racemase, EC 5.1.2.1
   L-Lactate <=> D-Lactate  (cytosol)

9. Oxaloacetate decarboxylase, EC 4.1.1.3
   H+ + Oxaloacetate => CO2 + Pyruvate  (cytosol)
   Genes: WP_028023777.1

10. Pyruvate formate lyase, EC 2.3.1.54
   Coenzyme A + Pyruvate => Acetyl-CoA + Formate  (cytosol)
   Genes: WP_028023878.1 or WP_028024527.1 or (WP_028023878.1 and WP_028024529.1) or (WP_028024527.1 and WP_028024529.1) or (WP_028023878.1 and WP_028024527.1 and WP_028024529.1)